Phospholipid metabolism in Bifidobacterium moraviense

Class: Lipid metabolism. Proteins placed by automatic annotation (unreviewed entries).

Other members. Genes: G1C96_0289 (A0A7Y0F0C8), G1C96_0963 (A0A7Y0HZ42)
